Protoheme biosynthesis in Microbacterium ginsengisoli

Class: Porphyrin-containing compound metabolism. Proteins placed by automatic annotation (unreviewed entries).

Member: coproporphyrinogen III oxidase (coproporphyrin-forming) (EC 1.3.3.15). Genes: hemY (RR49_01552, A0A0F0LTF7)
  coproporphyrinogen III + 3 O2 = coproporphyrin III + 3 H2O2 [RHEA:43436]
Member: coproporphyrin ferrochelatase (EC 4.99.1.9). Genes: hemH (RR49_02480, A0A0F0LRD7)
  Fe-coproporphyrin III + 2 H(+) = coproporphyrin III + Fe(2+) [RHEA:49572]
